AMP biosynthesis via de novo pathway in Cohaesibacter celericrescens

Class: Purine metabolism. Proteins placed by automatic annotation (unreviewed entries).

Sub-pathway: AMP from IMP
Step 1 of 2: adenylosuccinate synthase (EC 6.3.4.4). Genes: purA (C0081_20530, A0A2N5XL88)
  IMP + L-aspartate + GTP = N(6)-(1,2-dicarboxyethyl)-AMP + GDP + phosphate + 2 H(+) [RHEA:15753]
Step 2 of 2: adenylosuccinate lyase (EC 4.3.2.2). Genes: C0081_00650 (A0A2N5XWB2)
  N(6)-(1,2-dicarboxyethyl)-AMP = fumarate + AMP [RHEA:16853]
  (2S)-2-[5-amino-1-(5-phospho-beta-D-ribosyl)imidazole-4-carboxamido]succinate = 5-amino-1-(5-phospho-beta-D-ribosyl)imidazole-4-carboxamide + fumarate [RHEA:23920]
